Organism: Ruania alkalisoli. Proteins placed by automatic annotation (unreviewed entries).

Member: enoyl-[acyl-carrier-protein] reductase (NADH) (EC 1.3.1.9). Genes: fabI (IM660_08460, A0A7M1SXG7)
  a 2,3-saturated acyl-[ACP] + NAD(+) = a (2E)-enoyl-[ACP] + NADH + H(+) [RHEA:10240]

Pathway: mycolic acid biosynthesis (lipid metabolism) in Ruania alkalisoli.
